Hydrogen sulfide biosynthesis in Darwinula stevensoni

Class: Sulfur metabolism. Proteins placed by automatic annotation (unreviewed entries).

Sub-pathway: sulfite from sulfate
Step 2 of 3: adenylyl-sulfate kinase (EC 2.7.1.25). Genes: DSTB1V02_LOCUS3318 (A0A7R8XBS4)
  adenosine 5'-phosphosulfate + ATP = 3'-phosphoadenylyl sulfate + ADP + H(+) [RHEA:24152]
